Valine, leucine and isoleucine biosynthesis - Burkholderia cepacia DDS 7H-2
KEGG pathway bced00290
Organism: Burkholderia cepacia DDS 7H-2 (Prokaryotes > Bacteria > Betaproteobacteria > Burkholderia)
Genes are placed on KEGG's reference pathway by orthology. The organism may not use every step.
Class: Metabolism > Amino acid metabolism

Valine/isoleucine biosynthesis, pyruvate => valine / 2-oxobutanoate => isoleucine (module M00019, complete in this genome):
Step 1: Pyruvate => (S)-2-Acetolactate. (S)-2-Acetolactate + CO2 <=> 2 Pyruvate (R00226, EC 2.2.1.6). Catalysed by acetolactate synthase I/II/III large subunit: DM42_1639, ilvB (DM42_2797), DM42_4269, DM42_6104; acetolactate synthase I/III small subunit: ilvN (DM42_2798).
Step 2: (S)-2-Acetolactate <=> 3-Hydroxy-3-methyl-2-oxobutanoic acid (R05071, EC 1.1.1.86). Catalysed by ketol-acid reductoisomerase: ilvC (DM42_2799).
Step 3: 3-Hydroxy-3-methyl-2-oxobutanoic acid <=> (R)-2,3-Dihydroxy-3-methylbutanoate. (R)-2,3-Dihydroxy-3-methylbutanoate + NADP+ <=> 3-Hydroxy-3-methyl-2-oxobutanoic acid + NADPH + H+ (R04440, EC 1.1.1.86). Catalysed by ketol-acid reductoisomerase: ilvC.
- Alternative to steps 2-3: (S)-2-Acetolactate => (R)-2,3-Dihydroxy-3-methylbutanoate. (R)-2,3-Dihydroxy-3-methylbutanoate + NADP+ <=> (S)-2-Acetolactate + NADPH + H+ (R04439, EC 1.1.1.86). Catalysed by ketol-acid reductoisomerase: ilvC.
Step 4: (R)-2,3-Dihydroxy-3-methylbutanoate => 3-Methyl-2-oxobutanoic acid. (R)-2,3-Dihydroxy-3-methylbutanoate <=> 3-Methyl-2-oxobutanoic acid + H2O (R04441, EC 4.2.1.9). Catalysed by dihydroxy-acid dehydratase: ilvD (DM42_2606), ilvD (DM42_3831).
Step 5: 3-Methyl-2-oxobutanoic acid => L-Valine. L-Valine + 2-Oxoglutarate <=> 3-Methyl-2-oxobutanoic acid + L-Glutamate (R01214, EC 2.6.1.42). Catalysed by branched-chain amino acid aminotransferase: ilvE (DM42_2438).
Step 6: New starting compound: 2-Oxobutanoate => (S)-2-Aceto-2-hydroxybutanoate. Pyruvate + 2-Oxobutanoate <=> (S)-2-Aceto-2-hydroxybutanoate + CO2 (R08648, EC 2.2.1.6). Catalysed by acetolactate synthase I/II/III large subunit: DM42_1639, ilvB, DM42_4269, DM42_6104; acetolactate synthase I/III small subunit: ilvN.
Step 7: (S)-2-Aceto-2-hydroxybutanoate <=> (R)-3-Hydroxy-3-methyl-2-oxopentanoate (R05069, EC 1.1.1.86). Catalysed by ketol-acid reductoisomerase: ilvC.
Step 8: (R)-3-Hydroxy-3-methyl-2-oxopentanoate <=> (R)-2,3-Dihydroxy-3-methylpentanoate. (R)-2,3-Dihydroxy-3-methylpentanoate + NADP+ <=> (R)-3-Hydroxy-3-methyl-2-oxopentanoate + NADPH + H+ (R05068, EC 1.1.1.86). Catalysed by ketol-acid reductoisomerase: ilvC.
Step 9: (R)-2,3-Dihydroxy-3-methylpentanoate => (S)-3-Methyl-2-oxopentanoic acid. (R)-2,3-Dihydroxy-3-methylpentanoate <=> (S)-3-Methyl-2-oxopentanoic acid + H2O (R05070, EC 4.2.1.9). Catalysed by dihydroxy-acid dehydratase: ilvD.
Step 10: (S)-3-Methyl-2-oxopentanoic acid => L-Isoleucine. L-Isoleucine + 2-Oxoglutarate <=> (S)-3-Methyl-2-oxopentanoic acid + L-Glutamate (R02199, EC 2.6.1.42). Catalysed by branched-chain amino acid aminotransferase: ilvE.

Leucine biosynthesis, 2-oxoisovalerate => 2-oxoisocaproate (module M00432, complete in this genome):
Step 1: 3-Methyl-2-oxobutanoic acid + Acetyl-CoA => alpha-Isopropylmalate. alpha-Isopropylmalate + CoA <=> Acetyl-CoA + 3-Methyl-2-oxobutanoic acid + H2O (R01213, EC 2.3.3.13). Catalysed by 2-isopropylmalate synthase: leuA (DM42_2257), leuA (DM42_2802), leuA (DM42_4969).
Step 2: alpha-Isopropylmalate <=> (2R,3S)-3-Isopropylmalate. alpha-Isopropylmalate <=> 2-Isopropylmaleate + H2O (R03968, EC 4.2.1.33). Catalysed by 3-isopropylmalate/(R)-2-methylmalate dehydratase large subunit: leuC (DM42_4103); 3-isopropylmalate/(R)-2-methylmalate dehydratase small subunit: leuD (DM42_4102). Then: (2R,3S)-3-Isopropylmalate <=> 2-Isopropylmaleate + H2O (R04001, EC 4.2.1.33). Catalysed by 3-isopropylmalate/(R)-2-methylmalate dehydratase large subunit: leuC; 3-isopropylmalate/(R)-2-methylmalate dehydratase small subunit: leuD.
Step 3: (2R,3S)-3-Isopropylmalate => 4-Methyl-2-oxopentanoate. (2R,3S)-3-Isopropylmalate + NAD+ <=> (2S)-2-Isopropyl-3-oxosuccinate + NADH + H+ (R04426, EC 1.1.1.85). Catalysed by 3-isopropylmalate dehydrogenase: leuB (DM42_4101). Then: 4-Methyl-2-oxopentanoate + CO2 <=> (2S)-2-Isopropyl-3-oxosuccinate (R01652). Non-enzymatic.

Isoleucine biosynthesis, pyruvate => 2-oxobutanoate (module M00535, partly present):
Step 1: Pyruvate => (R)-2-Methylmalate. Reaction R07399. No gene is listed for this step.
Step 2: (R)-2-Methylmalate => 2-Methylmaleate. (R)-2-Methylmalate <=> 2-Methylmaleate + H2O (R03896, EC 4.2.1.35). Catalysed by 3-isopropylmalate/(R)-2-methylmalate dehydratase large subunit: leuC; 3-isopropylmalate/(R)-2-methylmalate dehydratase small subunit: leuD.
Step 3: 2-Methylmaleate => D-erythro-3-Methylmalate. 2-Methylmaleate + H2O <=> D-erythro-3-Methylmalate (R03898, EC 4.2.1.35). Catalysed by 3-isopropylmalate/(R)-2-methylmalate dehydratase large subunit: leuC; 3-isopropylmalate/(R)-2-methylmalate dehydratase small subunit: leuD.
Step 4: D-erythro-3-Methylmalate => 2-Oxobutanoate. 2-Oxobutanoate + CO2 + NADH + H+ <=> D-erythro-3-Methylmalate + NAD+ (R00994, EC 1.1.1.85). Catalysed by 3-isopropylmalate dehydrogenase: leuB.

Further reactions:
- L-Threonine => 2-Oxobutanoate. L-Threonine <=> 2-Oxobutanoate + Ammonia (R00996, EC 4.3.1.19). Catalysed by threonine dehydratase: ilvA (DM42_2336), psdht (DM42_3151), eutB (DM42_6396); L-serine/L-threonine ammonia-lyase: sds (DM42_463).
- 3-Methyl-2-oxobutanoic acid <=> L-Valine. L-Valine + Pyruvate <=> 3-Methyl-2-oxobutanoic acid + L-Alanine (R01215, EC 2.6.1.66). Catalysed by alanine-synthesizing transaminase: DM42_3245.
- L-Leucine <=> 4-Methyl-2-oxopentanoate. L-Leucine + 2-Oxoglutarate <=> 4-Methyl-2-oxopentanoate + L-Glutamate (R01090, EC 2.6.1.42). Catalysed by branched-chain amino acid aminotransferase: ilvE.

Compounds on the reference map, across all species:
Pyruvate; Acetyl-CoA; 2-Oxobutanoate; L-Leucine; 3-Methyl-2-oxobutanoic acid; L-Valine; L-Threonine; 4-Methyl-2-oxopentanoate; L-Isoleucine; (S)-3-Methyl-2-oxopentanoic acid; 2-Methylmaleate; alpha-Isopropylmalate; (R)-2-Methylmalate; 2-Isopropylmaleate; 3-Hydroxy-3-methyl-2-oxobutanoic acid; (2S)-2-Isopropyl-3-oxosuccinate; (R)-2,3-Dihydroxy-3-methylbutanoate; (2R,3S)-3-Isopropylmalate; (S)-2-Aceto-2-hydroxybutanoate; (R)-2,3-Dihydroxy-3-methylpentanoate; (S)-2-Acetolactate; D-erythro-3-Methylmalate; (R)-3-Hydroxy-3-methyl-2-oxopentanoate

Modules complete in this genome:
- Valine/isoleucine biosynthesis, pyruvate => valine / 2-oxobutanoate => isoleucine (M00019)
- Isoleucine biosynthesis, threonine => 2-oxobutanoate => isoleucine (M00570)
- Leucine biosynthesis, 2-oxoisovalerate => 2-oxoisocaproate (M00432)

Related pathways:
- Glycine, serine and threonine metabolism; Valine, leucine and isoleucine degradation; Pyruvate metabolism
